AGORA2 Bacteroides cellulosilyticus ERR2230100, a genome-scale metabolic model of Bacteroides cellulosilyticus ERR2230100: subsystems with one or two reactions

Aminobenzoate degradation
1. 4-Nitrophenyl phosphate phosphohydrolase (4NTPPH2), EC 3.1.3.1, 3.1.3.2, 3.1.3.41
   4-nitrophenyl phosphate(2-) + Water => proton + hydrogenphosphate + 4-Hydroxynitrobenzene, p-Nitrophenol  (cytosol)
   Genes: ERR2230100.contigs.RAST.CDS.5064 or ERR2230100.contigs.RAST.CDS.357

Butanoate metabolism
1. acetoin dehydrogenase complex (ACTNDH), EC 2.3.1.190
   (R)-Acetoin + Coenzyme A + Nicotinamide adenine dinucleotide <=> Acetaldehyde + Acetyl-CoA + proton + Nicotinamide adenine dinucleotide - reduced  (cytosol)
   Genes: ERR2230100.contigs.RAST.CDS.3737 and ERR2230100.contigs.RAST.CDS.3734 and ERR2230100.contigs.RAST.CDS.3734 and ERR2230100.contigs.RAST.CDS.3735
2. Butyrate kinase, reversible (BUTKr), EC 2.7.2.7
   ATP + Butyrate <=> ADP + Butanoyl phosphate  (cytosol)
   Genes: ERR2230100.contigs.RAST.CDS.4009

Phosphonate and phosphinate metabolism
1. 2 aminoethylphosphonate pyruvate transaminase (AEPPT), EC 2.6.1.37
   (2-Aminoethyl)phosphonate + Pyruvate => L-alanine + Phosphonoacetaldehyde  (cytosol)
   Genes: ERR2230100.contigs.RAST.CDS.5501

Beta-alanine metabolism
1. Aspartate 1-Decarboxylase (ASP1DC), EC 4.1.1.11, 4.1.1.15
   L-aspartate + proton => beta-alanine + Carbon dioxide  (cytosol)
   Genes: ERR2230100.contigs.RAST.CDS.3265

Benzoate degradation
1. 4-carboxymuconolactone decarboxylase (CMLDC), EC 4.1.1.44
   2-Carboxy-2,5-dihydro-5-oxofuran-2-acetate + proton => 5-Oxo-4,5-dihydrofuran-2-acetate + Carbon dioxide  (cytosol)
   Genes: ERR2230100.contigs.RAST.CDS.5050

Methane metabolism
1. Coenzyme B:coenzyme M:methanophenazine oxidoreductase (COBCOMOX), EC 1.8.98.1
   CoM-S-S-CoB + Dihydromethanophenazine <=> Coenzyme B + Coenzyme M + Methanophenazine  (cytosol)
   Genes: ERR2230100.contigs.RAST.CDS.890 or ERR2230100.contigs.RAST.CDS.891 or ERR2230100.contigs.RAST.CDS.889

Nucleotide sugar metabolism
1. Glucose-1-Phosphate Thymidylyltransferase (G1PTT), EC 2.7.7.24
   dTTP + D-Glucose 1-phosphate + proton => dTDP-glucose(2-) + Diphosphate  (cytosol)
   Genes: ERR2230100.contigs.RAST.CDS.945 or ERR2230100.contigs.RAST.CDS.2603
2. DTDPglucose 4, 6-Dehydratase (TDPGDH), EC 4.2.1.46
   dTDP-glucose(2-) => dTDP-4-dehydro-6-deoxy-alpha-D-glucose(2-) + Water  (cytosol)
   Genes: ERR2230100.contigs.RAST.CDS.2604 or ERR2230100.contigs.RAST.CDS.828

tRNA Charging
1. Glutamyl-tRNA synthetase (GLUTRS), EC 6.1.1.17
   ATP + L-glutamate + tRNA (Glu) => AMP + L-Glutamyl-tRNA(Glu) + Diphosphate  (cytosol)
   Genes: ERR2230100.contigs.RAST.CDS.4088

Tetrahydrobiopterin metabolism
1. GTP Cyclohydrolase I (GTPCI), EC 3.5.4.16
   GTP + Water => 7,8-dihydroneopterin 3-triphosphate(4-) + Formate + proton  (cytosol)
   Genes: ERR2230100.contigs.RAST.CDS.3117

Miscellaneous
1. Carboxylic Acid Dissociation (H2CO3D), EC 4.2.1.1
   Carbon dioxide + Water <=> proton + Bicarbonate  (cytosol)

Squalene and cholesterol synthesis
1. Isopentenyl-Diphosphate D-Isomerase (IPDDI), EC 5.3.3.2
   Isopentenyl diphosphate <=> Dimethylallyl diphosphate  (cytosol)
   Genes: ERR2230100.contigs.RAST.CDS.3404 or ERR2230100.contigs.RAST.CDS.3027

Aminophosphonate metabolism
1. phosphonoacetaldehyde hydrolase (PACTH), EC 3.11.1.1
   Water + Phosphonoacetaldehyde => Acetaldehyde + hydrogenphosphate  (cytosol)
   Genes: ERR2230100.contigs.RAST.CDS.5502

Oxidative phosphorylation
1. Inorganic Diphosphatase (PPA), EC 3.6.1.1
   Water + Diphosphate => proton + 2 hydrogenphosphate  (cytosol)
2. Inorganic Triphosphatase (PPA2), EC 3.6.1.25
   Water + triphosphate(5-) => proton + hydrogenphosphate + Diphosphate  (cytosol)

Others
1. NADPH protein-disulfide oxidoreductase (PRODTHLOX)
   Nicotinamide adenine dinucleotide phosphate + Protein dithiol <=> proton + Nicotinamide adenine dinucleotide phosphate - reduced + Protein disulfide  (cytosol)
   Genes: ERR2230100.contigs.RAST.CDS.4204
2. Peptide-methionine thioredoxin-disulfide S-oxidoreductase (TRDOXOX)
   Water + Peptide-L-methionine + Oxidized thioredoxin <=> Peptide-L-methionine (R)-S-oxide + Reduced thioredoxin  (cytosol)
   Genes: ERR2230100.contigs.RAST.CDS.3477

Lipoate metabolism
1. RE1944 (RE1944C), EC 2.3.1.65
   ATP + Lipoate <=> lipoyl-AMP(1-) + Diphosphate  (cytosol)
   Genes: ERR2230100.contigs.RAST.CDS.3736

Sulfur metabolism
1. Sulfate adenyltransferase (SADT2), EC 2.7.7.4
   ATP + GTP + Water + sulfate => 5-adenylyl sulfate(2-) + GDP + hydrogenphosphate + Diphosphate  (cytosol)
   Genes: ERR2230100.contigs.RAST.CDS.4658 and ERR2230100.contigs.RAST.CDS.4657
2. Thioredoxin reductase (EC 1.8.1.9) (TRDRr)
   proton + Nicotinamide adenine dinucleotide phosphate - reduced + Oxidized thioredoxin <=> Nicotinamide adenine dinucleotide phosphate + Reduced thioredoxin  (cytosol)
   Genes: ERR2230100.contigs.RAST.CDS.3175